Organism: Glycine max
Source: PlantRegMap
Method: promoter motif matches that lie in conserved elements or pass the FunTFBS conservation filter

Targets with a functional binding site (FunTFBS) (40):
Glyma.07G130200, Glyma.08G312900, Glyma.06G217200, Glyma.03G171100, Glyma.10G170400, Glyma.10G202500, Glyma.15G266100, Glyma.07G021100, Glyma.11G203500, Glyma.15G149000, Glyma.09G059000, Glyma.10G179200, Glyma.12G221900, Glyma.19G172200, Glyma.15G136100, Glyma.13G310700, Glyma.12G197600, Glyma.09G030400, Glyma.U012100, Glyma.17G223200, Glyma.06G136600, Glyma.04G204000, Glyma.04G228300, Glyma.20G187900, Glyma.04G251300,
Glyma.08G222400, Glyma.18G189800, Glyma.03G007500, Glyma.03G091700, Glyma.01G135400, Glyma.03G016700, Glyma.19G003800, Glyma.05G110000, Glyma.02G279500, Glyma.08G135400, Glyma.01G160800, Glyma.12G095700, Glyma.13G360200, Glyma.18G091400, Glyma.14G025000

Targets with a motif in a conserved element (137):
Glyma.01G033600, Glyma.01G039500, Glyma.01G072600, Glyma.01G154500, Glyma.02G008600, Glyma.02G061800, Glyma.02G148800, Glyma.02G157400, Glyma.02G166600, Glyma.02G179000, Glyma.02G192000, Glyma.02G221000, Glyma.02G254400, Glyma.02G261700, Glyma.02G306500, Glyma.03G079900, Glyma.03G175500, Glyma.03G177800, Glyma.03G220000, Glyma.03G261100, Glyma.04G057600, Glyma.04G099900, Glyma.04G121400, Glyma.04G149900, Glyma.04G223500,
Glyma.04G251700, Glyma.05G018800, Glyma.05G088600, Glyma.05G091000, Glyma.05G092100, Glyma.05G094600, Glyma.05G095300, Glyma.05G111400, Glyma.05G147400, Glyma.05G209000, Glyma.06G018000, Glyma.06G021100, Glyma.06G041200, Glyma.06G057800, Glyma.06G064900, Glyma.06G106900, Glyma.06G111400, Glyma.06G151800, Glyma.06G163400, Glyma.06G219700, Glyma.06G292400, Glyma.07G004100, Glyma.07G013100, Glyma.07G028000, Glyma.07G031400,
Glyma.07G033400, Glyma.08G040600, Glyma.08G059400, Glyma.08G104400, Glyma.08G173100, Glyma.08G211400, Glyma.08G284200, Glyma.08G356000, Glyma.09G027700, Glyma.09G094800, Glyma.09G195500, Glyma.09G211400, Glyma.09G213000, Glyma.10G014700, Glyma.10G090400, Glyma.10G094700, Glyma.10G112600, Glyma.10G112700, Glyma.10G270100, Glyma.10G286000, Glyma.11G094100, Glyma.11G113300, Glyma.11G115900, Glyma.11G206800, Glyma.11G227500,
Glyma.11G234700, Glyma.11G253200, Glyma.12G039200, Glyma.12G056800, Glyma.12G113400, Glyma.12G132600, Glyma.12G209600, Glyma.12G240600, Glyma.13G068300, Glyma.13G075600, Glyma.13G211200, Glyma.13G223200, Glyma.13G223700, Glyma.13G265100, Glyma.13G290200, Glyma.13G330500, Glyma.14G006600, Glyma.14G039600, Glyma.14G090500, Glyma.14G116200, Glyma.14G135800, Glyma.14G167500, Glyma.14G188500, Glyma.14G220400, Glyma.15G001100,
Glyma.15G060300, Glyma.15G101500, Glyma.15G188400, Glyma.15G203200, Glyma.16G044700, Glyma.16G086000, Glyma.16G120400, Glyma.16G132300, Glyma.16G182400, Glyma.17G077400, Glyma.17G083100, Glyma.17G087000, Glyma.17G115900, Glyma.17G132100, Glyma.17G185400, Glyma.17G186400, Glyma.17G188900, Glyma.17G235200, Glyma.17G259300, Glyma.18G030000, Glyma.18G040900, Glyma.18G098200, Glyma.18G198900, Glyma.18G302300, Glyma.19G149500,
Glyma.19G178300, Glyma.20G042900, Glyma.20G054300, Glyma.20G088200, Glyma.20G098600, Glyma.20G128300, Glyma.20G190900, Glyma.20G210000, Glyma.20G222000, Glyma.U029800, Glyma.U034500, Glyma.U039100

Regulon: Glyma.17G192800 targets
